A KEGG organism pathway
Organism: Paracoccus stylophorae (Prokaryotes > Bacteria > Alphaproteobacteria > Paracoccus)
Projected from a reference pathway through KEGG orthologs, so not all of it need apply to this organism.

## Reactions
  L-Selenocysteine => L-Alanine + Hydrogen selenide. L-Selenocysteine + Reduced acceptor <=> Hydrogen selenide + L-Alanine + Acceptor (R03599, EC 4.4.1.16). Catalysed by cysteine desulfurase / selenocysteine lyase: JHW45_05105.
  Hydrogen selenide => Selenophosphoric acid. ATP + Hydrogen selenide + H2O <=> AMP + Selenophosphoric acid + Orthophosphate (R03595, EC 2.7.9.3). Catalysed by selenide, water dikinase: selD (JHW45_07570).
  L-Seryl-tRNA(Sec) + Selenophosphoric acid => L-Selenocysteinyl-tRNA(Sec). L-Seryl-tRNA(Sec) + Selenophosphoric acid <=> L-Selenocysteinyl-tRNA(Sec) + Orthophosphate (R08219, EC 2.9.1.1). Catalysed by L-seryl-tRNA(Ser) seleniumtransferase: JHW45_10790.
  Selenate => Adenylyl selenate. ATP + Selenate <=> Diphosphate + Adenylyl selenate (R04929, EC 2.7.7.4). Catalysed by sulfate adenylyltransferase: JHW45_05685.
  L-Selenocystathionine => Selenohomocysteine. L-Selenocystathionine + H2O <=> Selenohomocysteine + Ammonia + Pyruvate (R04941, EC 4.4.1.13). Catalysed by cysteine-S-conjugate beta-lyase: JHW45_03345.
  Selenohomocysteine => L-Selenomethionine. Selenohomocysteine + 5-Methyltetrahydropteroyltri-L-glutamate <=> L-Selenomethionine + Tetrahydropteroyltri-L-glutamate (R09365, EC 2.1.1.13). Catalysed by 5-methyltetrahydrofolate--homocysteine methyltransferase: JHW45_09265, metH (JHW45_12645), bmt (JHW45_14030), JHW45_12640.
  L-Selenomethionine => Selenomethionyl-tRNA(Met). ATP + L-Selenomethionine + tRNA(Met) <=> AMP + Diphosphate + Selenomethionyl-tRNA(Met) (R04773, EC 6.1.1.10). Catalysed by methionyl-tRNA synthetase: JHW45_15425.
  Selenite => Hydrogen selenide. Hydrogen selenide + 3 NADP+ + 3 H2O <=> Selenite + 3 NADPH + 5 H+ (R03596, EC 1.8.1.9). Catalysed by thioredoxin reductase (NADPH): trxB (JHW45_05680).
  Methylselenic acid => Methaneselenol. 2 NADPH + 2 H+ + Methylselenic acid <=> 2 NADP+ + 2 H2O + Methaneselenol (R09372, EC 1.8.1.9). Catalysed by thioredoxin reductase (NADPH): trxB.

The pathway described above: Selenocompound metabolism - Paracoccus stylophorae
KEGG pathway pstl00450
Class: Metabolism > Metabolism of other amino acids
